One subsystem of EMBL GEMs Actibacterium mucosum KCTC 23349, a genome-scale metabolic model of Actibacterium mucosum KCTC 23349: 5 reactions and 2 genes.
The model file names no subsystems; reactions are grouped by the subsystem or pathway that their identifiers have in BiGG, VMH, KEGG or MetaCyc, so a group may be only a fragment of its pathway.

reaction | equation | compartment | EC | gene rule | PMID
DCPDPS | Farnesyl diphosphate + 7 Isopentenyl diphosphate => 7 Diphosphate + (E,E,E,E,E,E,E,Z,Z) Decaprenyl diphosphate | cytosol | - | - | -
UDPDPS2 | Isopentenyl diphosphate + (E,E,E,E,E,E,E,Z,Z) Decaprenyl diphosphate => Diphosphate + Undecaprenyl diphosphate | cytosol | - | WP_035257289.1 | -
Decaprenyl synthase | Farnesyl diphosphate + 7 Isopentenyl diphosphate => 7 Diphosphate + All trans Decaprenyl diphosphate | cytosol | 2.5.1.91 | WP_035257289.1 | -
Undecaprenyl-diphosphate synthase | Isopentenyl diphosphate + All trans Decaprenyl diphosphate => Diphosphate + Undecaprenyl diphosphate | cytosol | - | WP_035257289.1 | -
2C-methyl-D-erythritol 2,4 cyclodiphosphate dehydratase | 2-C-methyl-D-erythritol 2,4-cyclodiphosphate + H+ => 1-hydroxy-2-methyl-2-(E)-butenyl 4-diphosphate + H2O | cytosol | - | WP_035261181.1 | -

Genes: WP_035257289.1, WP_035261181.1

Subsystem: Polyprenyl Metabolism